Organism: Secale cereale
Source: MapMan bin assignment (PLAZA 5.0)

Genes assigned to this bin (2):
- GWHGASIY035846
- GWHGASIY035829

MapMan bin: Protein biosynthesis > ribosome biogenesis > small ribosomal subunit (SSU) > SSU processome > pre-40S ribosomal subunit nuclear assembly > UtpB module > assembly factor (TOZ)
Identifier: 17.1.3.2.1.3.4
Parent bin: Protein biosynthesis > ribosome biogenesis > small ribosomal subunit (SSU) > SSU processome > pre-40S ribosomal subunit nuclear assembly > UtpB module
